One subsystem of KBase model GCF_000742835.1, a genome-scale metabolic model of Candidatus Odyssella acanthamoebae: 29 reactions and 19 genes.
The model file names no subsystems; reactions are grouped by the subsystem or pathway that their identifiers have in BiGG, VMH, KEGG or MetaCyc, so a group may be only a fragment of its pathway.

1. biotin-carboxyl-carrier-protein:carbon-dioxide ligase (ADP-forming), EC 6.3.4.14
   ATP + H2CO3 + Holo-[carboxylase] <-> ADP + Phosphate + H+ + Carboxybiotin-carboxyl-carrier protein  (cytosol)
   Genes: ID47_RS09380 and ID47_RS03675 and ID47_RS09375
   KEGG R04385

2. Dodecanoyl-[acyl-carrier protein]:malonyl-CoA C-acyltransferase(decarboxylating, oxoacyl- and enoyl-reducing), EC 1.3.1.9, 2.3.1.86
   NADH + 2 H+ + (2E)-Dodecenoyl-[acp] -> NAD + Dodecanoyl-ACP  (cytosol)
   Genes: ID47_RS03245
   KEGG R04724

3. dodecanoyl-[acyl-carrier-protein]:malonyl-[acyl-carrier-protein] C-acyltransferase (decarboxylating), EC 2.3.1.179, 2.3.1.180, 2.3.1.41
   Dodecanoyl-ACP + Malonyl-acyl-carrierprotein- -> CO2 + 3-oxotetradecanoyl-acp + ACP  (cytosol)
   Genes: ID47_RS02565 and ID47_RS07530
   KEGG R04726

4. (3R)-3-Hydroxytetradecanoyl-[acyl-carrier-protein]:NADP+ oxidoreductase, EC 1.1.1.100, 2.3.1.85, 2.3.1.86
   NADP + HMA <-> NADPH + 3-oxotetradecanoyl-acp  (cytosol)
   Genes: ID47_RS07815
   KEGG R04566

5. [Acyl-carrier-protein] acetyltransferase
   CoA + H+ + hexadecanoyl-acp <-> Palmitoyl-CoA + ACP  (cytosol)
   Genes: ID47_RS01005 and ID47_RS00985 and ID47_RS11635 and ID47_RS04640 and ID47_RS07810 and ID47_RS04530 and ID47_RS01015

6. Malonyl-CoA:[acyl-carrier-protein] S-malonyltransferase, EC 2.3.1.39, 2.3.1.85, 2.3.1.86
   H+ + Malonyl-CoA + ACP <-> CoA + Malonyl-acyl-carrierprotein-  (cytosol)
   Genes: ID47_RS01005 and ID47_RS00985 and ID47_RS11635 and ID47_RS04640 and ID47_RS07810 and ID47_RS04530 and ID47_RS01015
   KEGG R01626

7. butyryl-[acyl-carrier protein]:malonyl-[acyl-carrier-protein] C-acyltransferase (decarboxylating), EC 2.3.1.179, 2.3.1.180, 2.3.1.41
   Butyryl-ACP + Malonyl-acyl-carrierprotein- -> CO2 + 3-Oxohexanoyl-[acp] + ACP  (cytosol)
   Genes: ID47_RS02565 and ID47_RS07530
   KEGG R04952

8. (3R)-3-Hydroxyhexanoyl-[acyl-carrier-protein]:NADP+ oxidoreductase, EC 1.1.1.100, 2.3.1.85, 2.3.1.86
   NADP + D-3-Hydroxyhexanoyl-[acp] <-> NADPH + 3-Oxohexanoyl-[acp]  (cytosol)
   Genes: ID47_RS07815
   KEGG R04953

9. acetyl-CoA:[acyl-carrier-protein] S-acetyltransferase, EC 2.3.1.179, 2.3.1.180, 2.3.1.38
   Acetyl-CoA + ACP <-> CoA + Acetyl-ACP  (cytosol)
   Genes: ID47_RS02565 and ID47_RS07530
   KEGG R01624

10. Acyl-[acyl-carrier-protein]:malonyl-[acyl-carrier-protein] C-acyltransferase (decarboxylating), EC 2.3.1.179, 2.3.1.180, 2.3.1.41
   Malonyl-acyl-carrierprotein- + Acetyl-ACP -> CO2 + Acetoacetyl-ACP + ACP  (cytosol)
   Genes: ID47_RS02565 and ID47_RS07530
   KEGG R04355

11. (3R)-3-Hydroxybutanoyl-[acyl-carrier protein]:NADP+ oxidoreductase, EC 1.1.1.100, 2.3.1.85, 2.3.1.86
   NADP + (R)-3-Hydroxybutanoyl-[acyl-carrier protein] <-> NADPH + Acetoacetyl-ACP  (cytosol)
   Genes: ID47_RS07815
   KEGG R04533

12. fatty-acyl-ACP synthase (n-C14:0ACP), mitochondrial
   H2O + 2 NADP + CO2 + Myristoyl-ACP + ACP -> 2 NADPH + 2 H+ + Dodecanoyl-ACP + Malonyl-acyl-carrierprotein-  (cytosol)

13. hexanoyl-[acyl-carrier protein]:malonyl-[acyl-carrier-protein] C-acyltransferase (decarboxylating), EC 2.3.1.179, 2.3.1.180, 2.3.1.41
   H+ + Hexanoyl-ACP + Malonyl-acyl-carrierprotein- -> CO2 + 3-oxooctanoyl-acp + ACP  (cytosol)
   Genes: ID47_RS02565 and ID47_RS07530
   KEGG R04957

14. (3R)-3-Hydroxyoctanoyl-[acyl-carrier-protein]:NADP+ oxidoreductase, EC 1.1.1.100, 2.3.1.85, 2.3.1.86
   NADP + (R)-3-Hydroxyoctanoyl-[acyl-carrier protein] <-> NADPH + H+ + 3-oxooctanoyl-acp  (cytosol)
   Genes: ID47_RS07815
   KEGG R04536

15. Decanoyl-[acyl-carrier protein]:malonyl-[acyl-carrier-protein] C-acyltransferase (decarboxylating), EC 2.3.1.179, 2.3.1.180, 2.3.1.41
   Decanoyl-ACP + Malonyl-acyl-carrierprotein- -> CO2 + 3-oxododecanoyl-acp + ACP  (cytosol)
   Genes: ID47_RS02565 and ID47_RS07530
   KEGG R04963

16. (3R)-3-Hydroxydodecanoyl-[acyl-carrier-protein]:NADP+ oxidoreductase, EC 1.1.1.100, 2.3.1.85, 2.3.1.86
   NADP + D-3-Hydroxydodecanoyl-[acp] <-> NADPH + 3-oxododecanoyl-acp  (cytosol)
   Genes: ID47_RS07815
   KEGG R04964

17. Tetradecanoyl-[acyl-carrier protein]:malonyl-[acyl-carrier-protein] C-acyltransferase (decarboxylating), EC 2.3.1.179, 2.3.1.180, 2.3.1.41
   Myristoyl-ACP + Malonyl-acyl-carrierprotein- -> CO2 + 3-oxohexadecanoyl-acp + ACP  (cytosol)
   Genes: ID47_RS02565 and ID47_RS07530
   KEGG R04968

18. (3R)-3-Hydroxypalmitoyl-[acyl-carrier-protein]:NADP+ oxidoreductase, EC 1.1.1.100, 2.3.1.85, 2.3.1.86
   NADP + R-3-hydroxypalmitoyl-acyl-carrierprotein- <-> NADPH + 3-oxohexadecanoyl-acp  (cytosol)
   Genes: ID47_RS07815
   KEGG R04543

19. Octanoyl-[acyl-carrier protein]:malonyl-[acyl-carrier-protein] C-acyltransferase (decarboxylating), EC 2.3.1.179, 2.3.1.180, 2.3.1.41
   Octanoyl-ACP + Malonyl-acyl-carrierprotein- -> CO2 + 3-oxodecanoyl-acp + ACP  (cytosol)
   Genes: ID47_RS02565 and ID47_RS07530
   KEGG R04960

20. (3R)-3-Hydroxydecanoyl-[acyl-carrier-protein]:NADP+ oxidoreductase, EC 1.1.1.100, 2.3.1.85, 2.3.1.86
   NADP + (R)-3-Hydroxydecanoyl-[acyl-carrier protein] <-> NADPH + H+ + 3-oxodecanoyl-acp  (cytosol)
   Genes: ID47_RS07815
   KEGG R04534

21. Decanoyl-[acyl-carrier protein]:malonyl-CoA C-acyltransferase(decarboxylating, oxoacyl- and enoyl-reducing), EC 1.3.1.9, 2.3.1.86
   NADH + 2 H+ + (2E)-Decenoyl-[acp] -> NAD + Decanoyl-ACP  (cytosol)
   Genes: ID47_RS03245
   KEGG R04961

22. Butyryl-[acyl-carrier protein]:malonyl-CoA C-acyltransferase(decarboxylating, oxoacyl- and enoyl-reducing), EC 1.3.1.9, 2.3.1.86
   NADH + 2 H+ + But-2-enoyl-[acyl-carrier protein] -> NAD + Butyryl-ACP  (cytosol)
   Genes: ID47_RS03245
   KEGG R04429

23. rxn07579, EC 1.3.1.-, 1.3.1.9
   NADH + H+ + (2E)-Octadecenoyl-[acp] <-> NAD + Stearoyl-[acyl-carrier protein]  (cytosol)
   Genes: ID47_RS03245
   KEGG R07765

24. fatty-acid--CoA ligase (hexadecenoate), peroxisomal
   ATP + CoA + hexadecenoate -> PPi + AMP + Hexadecenoyl-CoA  (cytosol)
   Genes: ID47_RS11645 and ID47_RS00805 and ID47_RS11145 and ID47_RS08400 and ID47_RS11640

25. Octanoyl-[acyl-carrier protein]:malonyl-CoA C-acyltransferase(decarboxylating, oxoacyl- and enoyl-reducing), EC 1.3.1.9, 2.3.1.86
   NADH + H+ + (2E)-Octenoyl-[acp] -> NAD + Octanoyl-ACP  (cytosol)
   Genes: ID47_RS03245
   KEGG R04958

26. Palmitate:CoA ligase (AMP-forming), EC 6.2.1.3
   ATP + CoA + Palmitate -> PPi + AMP + H+ + Palmitoyl-CoA  (cytosol)
   Genes: ID47_RS11645 and ID47_RS00805 and ID47_RS11145 and ID47_RS08400 and ID47_RS11640
   KEGG R01280

27. Hexadecanoyl-[acyl-carrier protein]:malonyl-CoA C-acyltransferase(decarboxylating, oxoacyl- and enoyl-reducing), EC 1.3.1.9, 2.3.1.86
   NADH + H+ + (2E)-Hexadecenoyl-[acp] -> NAD + hexadecanoyl-acp  (cytosol)
   Genes: ID47_RS03245
   KEGG R04969

28. Tetradecanoyl-[acyl-carrier protein]:malonyl-CoA C-acyltransferase(decarboxylating, oxoacyl- and enoyl-reducing), EC 1.3.1.9, 2.3.1.86
   NADH + 2 H+ + (2E)-Tetradecenoyl-[acp] -> NAD + Myristoyl-ACP  (cytosol)
   Genes: ID47_RS03245
   KEGG R04966

29. Hexanoyl-[acyl-carrier protein]:malonyl-CoA C-acyltransferase(decarboxylating, oxoacyl- and enoyl-reducing), EC 1.3.1.9, 2.3.1.86
   NADH + H+ + (2E)-Hexenoyl-[acp] -> NAD + Hexanoyl-ACP  (cytosol)
   Genes: ID47_RS03245
   KEGG R04955

Genes: ID47_RS02565, ID47_RS07530, ID47_RS09380, ID47_RS03675, ID47_RS09375, ID47_RS03245, ID47_RS01005, ID47_RS00985, ID47_RS11635, ID47_RS04640, ID47_RS07810, ID47_RS04530, ID47_RS01015, ID47_RS07815, ID47_RS11645, ID47_RS00805, ID47_RS11145, ID47_RS08400, ID47_RS11640

Subsystem: Fatty acid biosynthesis